One subsystem of EMBL GEMs Actinomyces slackii ATCC 49928, a genome-scale metabolic model of Actinomyces slackii ATCC 49928: 14 reactions and 19 genes.
The model file names no subsystems; reactions are grouped by the subsystem or pathway that their identifiers have in BiGG, VMH, KEGG or MetaCyc, so a group may be only a fragment of its pathway.

1. Calcium transport via ABC system, EC 3.6.3.8
   ATP [cytosol] + H2O [cytosol] + Calcium [extracellular space] => ADP [cytosol] + Calcium [cytosol] + H+ [cytosol] + Phosphate [cytosol]
   Genes: WP_034514623.1

2. Cytochrome oxidase bd (ubiquinol-8: 2 protons)
   2 H+ [cytosol] + 0.5 O2 [cytosol] + Ubiquinol-8 [cytosol] => H2O [cytosol] + Ubiquinone-8 [cytosol] + 2 H+ [extracellular space]
   Genes: WP_026427615.1 and WP_026427616.1 and WP_026427617.1 and WP_084501004.1

3. L-Lactate dehydrogenase (ubiquinone), EC 1.1.2.3
   L-Lactate + Ubiquinone-8 => Pyruvate + Ubiquinol-8  (cytosol)
   Genes: WP_026427372.1 or (WP_026427374.1 and WP_026427375.1 and WP_051281311.1)

4. NADH dehydrogenase (ubiquinone-8 )
   H+ + NADH + Ubiquinone-8 => NAD+ + Ubiquinol-8  (cytosol)
   Genes: WP_026426769.1

5. NADH dehydrogenase (demethylmenaquinone-8 & 0 protons)
   2-Demethylmenaquinone 8 + H+ + NADH => 2-Demethylmenaquinol 8 + NAD+  (cytosol)
   Genes: WP_026426769.1

6. NAD transhydrogenase, EC 1.6.1.3
   NAD+ + NADPH => NADH + NADP+  (cytosol)
   Genes: WP_026428041.1 and WP_034515713.1

7. Nitrate reductase (Ubiquinol-8)
   2 H+ [cytosol] + Nitrate [cytosol] + Ubiquinol-8 [cytosol] => H2O [cytosol] + Nitrite [cytosol] + Ubiquinone-8 [cytosol] + 2 H+ [extracellular space]
   Genes: WP_026426563.1 and WP_026426564.1 and WP_026426565.1 and WP_051281016.1

8. QRr
   H+ + NADPH + Ubiquinone => NADP+ + Ubiquinol  (cytosol)
   Genes: WP_026426790.1

9. NAD(P) transhydrogenase, EC 1.6.1.1
   NADH [cytosol] + NADP+ [cytosol] + 2 H+ [extracellular space] => 2 H+ [cytosol] + NAD+ [cytosol] + NADPH [cytosol]
   Genes: WP_026428041.1 and WP_034515713.1

10. NAD(P) transhydrogenase (periplasm), EC 1.6.1.1
   NADH [cytosol] + NADP+ [cytosol] + 2 H+ [periplasm] => 2 H+ [cytosol] + NAD+ [cytosol] + NADPH [cytosol]
   Genes: WP_026428041.1 and WP_034515713.1

11. Thioredoxin reductase (NADPH), EC 1.8.1.9
   H+ + NADPH + Oxidized thioredoxin => NADP+ + Reduced thioredoxin  (cytosol)
   Genes: WP_026426250.1 or WP_026427130.1

12. L-Lactate dehydrogenase (menaquinone), EC 1.1.2.3
   L-Lactate + Menaquinone 8 => Menaquinol 8 + Pyruvate  (cytosol)
   Genes: WP_026427372.1 or (WP_026427374.1 and WP_026427375.1 and WP_051281311.1)

13. Nitrate reductase (Menaquinol-8)
   2 H+ [cytosol] + Menaquinol 8 [cytosol] + Nitrate [cytosol] => H2O [cytosol] + Menaquinone 8 [cytosol] + Nitrite [cytosol] + 2 H+ [extracellular space]
   Genes: WP_026426563.1 and WP_026426564.1 and WP_026426565.1 and WP_051281016.1

14. NADH dehydrogenase (menaquinone-8 & 0 protons)
   H+ + Menaquinone 8 + NADH => Menaquinol 8 + NAD+  (cytosol)
   Genes: WP_026426769.1

Subsystem: Oxidative Phosphorylation